MapMan bin: RNA biosynthesis > RNA polymerase II-dependent transcription > transcription initiation > SNAP snRNA transcription factor complex
Species: Beta vulgaris subsp. vulgaris
Database: MapMan bin assignment (MapMan store resource 534)
Identifier: 15.3.3.7
Parent bin: RNA biosynthesis > RNA polymerase II-dependent transcription > transcription initiation
Child terms with annotated genes: RNA biosynthesis > RNA polymerase II-dependent transcription > transcription initiation > SNAP snRNA transcription factor complex > component SNAPC1 (1); RNA biosynthesis > RNA polymerase II-dependent transcription > transcription initiation > SNAP snRNA transcription factor complex > component SNAPC3/SRD2 (1); RNA biosynthesis > RNA polymerase II-dependent transcription > transcription initiation > SNAP snRNA transcription factor complex > component SNAPC4 (1)

RNA biosynthesis > RNA polymerase II-dependent transcription > transcription initiation > SNAP snRNA transcription factor complex > component SNAPC1 (1):
- bv8_193760_nohh

RNA biosynthesis > RNA polymerase II-dependent transcription > transcription initiation > SNAP snRNA transcription factor complex > component SNAPC3/SRD2 (1):
- bv3_064730_zagz

RNA biosynthesis > RNA polymerase II-dependent transcription > transcription initiation > SNAP snRNA transcription factor complex > component SNAPC4 (1):
- bv4_078530_skuh
